Carbohydrate-active enzymes of one genome, by CAZy family (locus or protein name [GenBank protein]).
Glycoside Hydrolases (GH) in 39 proteins; GlycosylTransferases (GT) in 28 proteins; Carbohydrate Esterases (CE) in 4 proteins; Carbohydrate-Binding Modules (CBM) in 10 proteins

GH1 (1): BAA6_0149 [AJD33262.1]
GH2 (2): BAA6_0274 [AJD33387.1]; BAA6_0482 [AJD33595.1]
GH3 (3): BAA6_0043 [AJD33156.1]; BAA6_1021 [AJD34134.1]; BAA6_1537 [AJD34650.1]
GH5+CBM10 (1): BAA6_1442 [AJD34555.1]
GH13 (9): BAA6_0949 [AJD34062.1]; BAA6_1127 [AJD34240.1]; BAA6_0136 [AJD33249.1]; BAA6_1448 [AJD34561.1]; BAA6_1552 [AJD34665.1]; BAA6_1581 [AJD34694.1]; BAA6_0919 (fragment) [AJD34032.1]; BAA6_0920 (fragment) [AJD34033.1]; BAA6_0921 (fragment) [AJD34034.1]
GH25 (2): BAA6_1501 [AJD34614.1]; BAA6_1502 [AJD34615.1]
GH30 (2): BAA6_0048 [AJD33161.1]; BAA6_1413 [AJD34526.1]
GH32 (1): BAA6_1244 [AJD34357.1]
GH36 (3): BAA6_1523 [AJD34636.1]; BAA6_1584 [AJD34697.1]; BAA6_1589 [AJD34702.1]
GH42 (2): BAA6_0049 [AJD33162.1]; BAA6_0490 [AJD33603.1]
GH43 (1): BAA6_0515 [AJD33628.1]
GH43+CBM91 (2): BAA6_0523 (fragment) [AJD33636.1]; BAA6_0520 [AJD33633.1]
GH51 (1): BAA6_0061 [AJD33174.1]
GH77 (2): BAA6_0381 [AJD33494.1]; BAA6_1553 [AJD34666.1]
GH94 (1): BAA6_1416 (fragment) [AJD34529.1]
GH127 (1): BAA6_1577 [AJD34690.1]
GHnc (1): BAA6_1371 [AJD34484.1]
GT2 (13): BAA6_1496 [AJD34609.1]; BAA6_0494 [AJD33607.1]; BAA6_0496 [AJD33609.1]; BAA6_1354 [AJD34467.1]; BAA6_1380 [AJD34493.1]; BAA6_1382 [AJD34495.1]; BAA6_1383 [AJD34496.1]; BAA6_1385 [AJD34498.1]; BAA6_1387 [AJD34500.1]; BAA6_1495 [AJD34608.1]; BAA6_1500 [AJD34613.1]; BAA6_1512 [AJD34625.1]; BAA6_1375 (fragment) [AJD34488.1]
GT4 (4): BAA6_1097 [AJD34210.1]; BAA6_0621 [AJD33734.1]; BAA6_0825 [AJD33938.1]; BAA6_0885 [AJD33998.1]
GT28 (1): BAA6_1200 [AJD34313.1]
GT35 (1): BAA6_0072 [AJD33185.1]
GT39 (1): BAA6_1533 [AJD34646.1]
GT51 (2): BAA6_0221 [AJD33334.1]; BAA6_1357 [AJD34470.1]
GT111 (1): BAA6_1386 [AJD34499.1]
GT119 (2): BAA6_1201 [AJD34314.1]; BAA6_0084 [AJD33197.1]
GT127 (1): BAA6_1384 [AJD34497.1]
GTnc (2): BAA6_0998 [AJD34111.1]; BAA6_1388 [AJD34501.1]
CE2 (1): BAA6_0148 [AJD33261.1]
CE4 (2): BAA6_0170 [AJD33283.1]; BAA6_0123 [AJD33236.1]
CE20 (1): BAA6_0521 [AJD33634.1]
CBM23 (2): BAA6_0013 [AJD33126.1]; BAA6_0012 (fragment) [AJD33125.1]
CBM48+GH13 (4): BAA6_0973 [AJD34086.1]; BAA6_0384 [AJD33497.1]; BAA6_0991 [AJD34104.1]; BAA6_1547 [AJD34660.1]
CBM50 (1): BAA6_1213 [AJD34326.1]

This is Bifidobacterium animalis A6.